Pathway: Quorum sensing - Pseudomonas palleroniana
KEGG pathway ppae02024
Organism: Pseudomonas palleroniana (Prokaryotes > Bacteria > other Gammaproteobacteria > Pseudomonas)
The steps and any description are KEGG's general ones. This genome's genes are matched to them by orthology.
Class: Cellular Processes > Cellular community - prokaryotes

## Interactions and regulation (reference wiring, genes placed by orthology)
  LDL65_04675 [rhlR] represses expression of trpE/LDL65_12290 [trpE] and LDL65_08295 [trpG]/LDL65_12285 [trpG].
  LDL65_04675 [rhlR] induces expression of LDL65_04675 [rhlR] and LDL65_08930 [rhlA].
  LDL65_04675 [rhlR] induces expression of LDL65_19720 [aroF]/LDL65_19810 [aroF]/LDL65_21280 [aroF].
  LDL65_02080 [qseC]/LDL65_06085 [qseC] activates LDL65_02085 [qseB]/LDL65_06090 [qseB] and LDL65_19605 [kdpE] by phosphorylation.
  crp/LDL65_12125 [crp]/LDL65_12220 [crp] induces expression of LDL65_11515 [zur].
  LDL65_00705 [toxJ]/LDL65_21440 [toxJ] induces expression of ribA, ribD, LDL65_22200 [TC.BAT2]/LDL65_22205 [TC.BAT2] and adeC group (adeC, LDL65_00015 [oprM], LDL65_00340 [oprM], LDL65_00640 [oprM], LDL65_16130 [oprM], LDL65_21435 [oprM], LDL65_21725 [oprM], LDL65_23440 [oprM]).

## Genes
  hfq (LDL65_13850): RNA chaperone Hfq [K03666]
  trpE (LDL65_08305): anthranilate synthase component I [K01657; EC 4.1.3.27]
  LDL65_12290: anthranilate synthase component I family protein [K01657; EC 4.1.3.27]
  LDL65_08295: aminodeoxychorismate/anthranilate synthase component II [K01658; EC 4.1.3.27]
  LDL65_12285: aminodeoxychorismate/anthranilate synthase component II [K01658; EC 4.1.3.27]
  LDL65_04675: autoinducer binding domain-containing protein [K18099]
  LDL65_08930: alpha/beta hydrolase [K18100; EC 2.4.1.-]
  LDL65_19720: 3-deoxy-7-phosphoheptulonate synthase [K01626; EC 2.5.1.54]
  LDL65_19810: 3-deoxy-7-phosphoheptulonate synthase class II [K01626; EC 2.5.1.54]
  LDL65_21280: 3-deoxy-7-phosphoheptulonate synthase [K01626; EC 2.5.1.54]
  LDL65_02080: sensor histidine kinase N-terminal domain-containing protein [K07645; EC 2.7.13.3]
  LDL65_06085: sensor histidine kinase N-terminal domain-containing protein [K07645; EC 2.7.13.3]
  LDL65_02085: response regulator [K07666]
  LDL65_06090: response regulator [K07666]
  LDL65_19605: response regulator [K07667]
  LDL65_08335: ABC transporter substrate-binding protein [K02055]
  LDL65_16690: extracellular solute-binding protein [K02055]
  LDL65_20595: extracellular solute-binding protein [K02055]
  LDL65_22275: ABC transporter substrate-binding protein [K02055]
  LDL65_22585: ABC transporter substrate-binding protein [K02055]
  LDL65_08325: ABC transporter permease [K02053]
  LDL65_20580: ABC transporter permease [K02053]
  LDL65_22295: ABC transporter permease [K02053]
  LDL65_22590: ABC transporter permease [K02053]
  LDL65_22595: ABC transporter permease subunit [K02053]
  LDL65_08330: ABC transporter permease [K02054]
  LDL65_20585: ABC transporter permease subunit [K02054]
  LDL65_22300: ABC transporter permease [K02054]
  LDL65_08340: ABC transporter ATP-binding protein [K02052]
  LDL65_20575: ABC transporter ATP-binding protein [K02052]
  LDL65_22305: ABC transporter ATP-binding protein [K02052]
  LDL65_22600: ABC transporter ATP-binding protein [K02052]
  LDL65_13995: branched-chain amino acid ABC transporter substrate-binding protein [K01999]
  LDL65_17870: branched-chain amino acid ABC transporter substrate-binding protein [K01999]
  LDL65_24985: branched-chain amino acid ABC transporter substrate-binding protein [K01999]
  LDL65_28545: ABC transporter substrate-binding protein [K01999]
  LDL65_14000: branched-chain amino acid ABC transporter permease [K01997]
  livH (LDL65_17865): high-affinity branched-chain amino acid ABC transporter permease LivH [K01997]
  LDL65_24965: branched-chain amino acid ABC transporter permease [K01997]
  LDL65_28555: branched-chain amino acid ABC transporter permease [K01997]
  livM (LDL65_14005): high-affinity branched-chain amino acid ABC transporter permease LivM [K01998]
  LDL65_17860: high-affinity branched-chain amino acid ABC transporter permease LivM [K01998]
  LDL65_24970: ABC transporter ATP-binding protein [K01998]
  LDL65_28550: branched-chain amino acid ABC transporter permease [K01998]
  LDL65_14010: ATP-binding cassette domain-containing protein [K01995]
  livG (LDL65_17855): high-affinity branched-chain amino acid ABC transporter ATP-binding protein LivG [K01995]
  LDL65_24975: ABC transporter ATP-binding protein [K01995]
  LDL65_28560: ABC transporter ATP-binding protein [K01995]
  LDL65_14015: ABC transporter ATP-binding protein [K01996]
  LDL65_17850: ABC transporter ATP-binding protein [K01996]
  LDL65_24980: ABC transporter ATP-binding protein [K01996]
  LDL65_28540: ABC transporter ATP-binding protein [K01996]
  fadD1 (LDL65_04720): long-chain-fatty-acid--CoA ligase FadD1 [K01897; EC 6.2.1.3]
  fadD2 (LDL65_04725): long-chain-fatty-acid--CoA ligase FadD2 [K01897; EC 6.2.1.3]
  LDL65_20270: AMP-binding protein [K01897; EC 6.2.1.3]
  LDL65_26880: AMP-binding protein [K01897; EC 6.2.1.3]
  crp (LDL65_08275): cAMP-activated global transcriptional regulator CRP [K10914]
  LDL65_12125: Crp/Fnr family transcriptional regulator [K10914]
  LDL65_12220: Crp/Fnr family transcriptional regulator [K10914]
  LDL65_11515: transcriptional repressor [K09823]
  LDL65_00705: helix-turn-helix transcriptional regulator [K20330]
  LDL65_21440: LuxR C-terminal-related transcriptional regulator [K20330]
  ribA (LDL65_07770): GTP cyclohydrolase II [K01497; EC 3.5.4.25]
  ribD (LDL65_07805): bifunctional diaminohydroxyphosphoribosylaminopyrimidine deaminase/5-amino-6-(5-phosphoribosylamino)uracil reductase RibD [K11752; EC 3.5.4.26, 1.1.1.193]
  LDL65_22200: DMT family transporter [K09936]
  LDL65_22205: DMT family transporter [K09936]
  LDL65_00015: efflux transporter outer membrane subunit [K18139]
  LDL65_00340: efflux transporter outer membrane subunit [K18139]
  LDL65_00640: efflux transporter outer membrane subunit [K18139]
  LDL65_16130: efflux transporter outer membrane subunit [K18139]
  adeC (LDL65_18005): AdeC/AdeK/OprM family multidrug efflux complex outer membrane factor [K18139]
  LDL65_21435: efflux transporter outer membrane subunit [K18139]
  LDL65_21725: efflux transporter outer membrane subunit [K18139]
  LDL65_23440: efflux transporter outer membrane subunit [K18139]
  LDL65_03190: ABC transporter substrate-binding protein [K02035]
  LDL65_19410: ABC transporter substrate-binding protein [K02035]
  LDL65_23645: ABC transporter substrate-binding protein [K02035]
  LDL65_24185: ABC transporter substrate-binding protein [K02035]
  LDL65_03185: ABC transporter permease [K02033]
  LDL65_19390: ABC transporter permease [K02033]
  LDL65_23640: ABC transporter permease [K02033]
  LDL65_24180: ABC transporter permease [K02033]
  LDL65_03180: ABC transporter permease [K02034]
  LDL65_19395: ABC transporter permease [K02034]
  LDL65_23635: ABC transporter permease [K02034]
  LDL65_24175: ABC transporter permease [K02034]
  LDL65_03175: ABC transporter ATP-binding protein [K02031]
  LDL65_19400: ABC transporter ATP-binding protein [K02031]
  LDL65_23630: ABC transporter ATP-binding protein [K02031]
  LDL65_24170: ABC transporter ATP-binding protein [K02031]
  LDL65_19405: ABC transporter ATP-binding protein [K02032]
  yidC (LDL65_11130): membrane protein insertase YidC [K03217]
  secE (LDL65_08150): preprotein translocase subunit SecE [K03073]
  secG (LDL65_06820): preprotein translocase subunit SecG [K03075]
  secY (LDL65_07985): preprotein translocase subunit SecY [K03076]
  yajC (LDL65_05940): preprotein translocase subunit YajC [K03210]
  secA (LDL65_05230): preprotein translocase subunit SecA [K03070; EC 7.4.2.8]
  ftsY (LDL65_09405): signal recognition particle-docking protein FtsY [K03110]
  secB (LDL65_12930): protein-export chaperone SecB [K03071]
  ffh (LDL65_05635): signal recognition particle protein [K03106; EC 3.6.5.4]
